One subsystem of EMBL GEMs Marinobacter daqiaonensis CGMCC 1 9167, a genome-scale metabolic model of Marinobacter daqiaonensis CGMCC 1 9167: 5 reactions and 3 genes.
The model file names no subsystems; reactions are grouped by the subsystem or pathway that their identifiers have in BiGG, VMH, KEGG or MetaCyc, so a group may be only a fragment of its pathway.

- O2 + 3,4-Dihydroxybenzoate → 2 H+ + Cis,cis-Butadiene-1,2,4-tricarboxylate in the cytosol. Protocatechuate 3 4 dioxygenase (EC 1.13.11.3), no gene assigned.
- H+ + Cis,cis-Butadiene-1,2,4-tricarboxylate → 4-Carboxymuconolactone in the cytosol. MUCCY kt (EC 5.5.1.2), no gene assigned.
- H+ + 4-Carboxymuconolactone → CO2 + 5-Oxo-4,5-dihydrofuran-2-acetate in the cytosol. 4CMLCL kt (EC 4.1.1.44), no gene assigned.
- H2O + 5-Oxo-4,5-dihydrofuran-2-acetate → H+ + 3-Oxoadipate in the cytosol. 3-oxoadipate enol-lactone hydrolase (EC 3.1.1.24), encoded by WP_092008898.1.
- Succinyl-CoA + 3-Oxoadipate → 3-Oxoadipyl-CoA + Succinate in the cytosol. 3-oxoadipate CoA-transferase (EC 2.8.3.6), encoded by WP_092011792.1 and WP_092011795.1.

Genes: WP_092011792.1, WP_092011795.1, WP_092008898.1

Subsystem: Aromatic Compounds Degradation, B Ketoadipate pathway